MapMan bin: Coenzyme metabolism > prenylquinone biosynthesis > ubiquinone biosynthesis > hexaprenyldihydroxybenzoate O-methyltransferase (COQ3)
Species: Sequoiadendron giganteum
Database: MapMan bin assignment (PLAZA 5.0)
Identifier: 7.8.3.2
Parent bin: Coenzyme metabolism > prenylquinone biosynthesis > ubiquinone biosynthesis

Genes assigned to this bin (1):
- SEGI_21332
